Regulon: Araha.10219s0008 targets
Species: Arabidopsis halleri
Database: PlantRegMap
Method: promoter motif matches that lie in conserved elements or pass the FunTFBS conservation filter

Targets with a functional binding site (FunTFBS) (40):
Araha.23250s0002, Araha.7989s0003, Araha.10789s0009, Araha.33615s0001, Araha.13184s0014, Araha.3691s0003, Araha.5438s0008, Araha.13516s0010, Araha.14227s0011, Araha.6929s0002, Araha.20049s0003, Araha.6605s0007, Araha.18444s0003, Araha.1435s0001, Araha.14933s0008, Araha.0602s0025, Araha.0722s0001, Araha.13055s0001, Araha.69001s0001, Araha.6310s0001, Araha.10415s0019, Araha.10593s0001, Araha.35580s0002, Araha.12666s0020, Araha.41373s0002,
Araha.0391s0007, Araha.0776s0003, Araha.12732s0003, Araha.9941s0009, Araha.8600s0002, Araha.5900s0002, Araha.13184s0015, Araha.11808s0003, Araha.12776s0003, Araha.1871s0004, Araha.2163s0008, Araha.2415s0005, Araha.1084s0014, Araha.1744s0006, Araha.4056s0004

Targets with a motif in a conserved element (158):
Araha.0138s0012, Araha.0265s0001, Araha.0321s0006, Araha.0382s0003, Araha.0436s0001, Araha.0503s0010, Araha.0529s0002, Araha.0550s0030, Araha.0602s0014, Araha.0602s0024, Araha.0626s0007, Araha.0626s0008, Araha.0722s0004, Araha.0881s0016, Araha.0887s0014, Araha.0898s0001, Araha.0898s0011, Araha.0971s0021, Araha.10230s0011, Araha.10310s0007, Araha.10973s0005, Araha.10973s0006, Araha.10973s0007, Araha.11265s0002, Araha.11348s0003,
Araha.1138s0014, Araha.1138s0015, Araha.1138s0024, Araha.1145s0004, Araha.1159s0010, Araha.11756s0312, Araha.12146s0007, Araha.12369s0008, Araha.12581s0004, Araha.12732s0016, Araha.13291s0007, Araha.13516s0018, Araha.13532s0012, Araha.14088s0007, Araha.1412s0003, Araha.14169s0003, Araha.14524s0008, Araha.1514s0004, Araha.15447s0005, Araha.15483s0005, Araha.15609s0001, Araha.15627s0013, Araha.15705s0006, Araha.15863s0002, Araha.15883s0002,
Araha.1610s0014, Araha.1612s0021, Araha.1615s0012, Araha.16550s0002, Araha.16804s0016, Araha.17303s0001, Araha.17389s0001, Araha.17534s0002, Araha.1826s0003, Araha.18525s0001, Araha.1854s0009, Araha.18996s0001, Araha.19000s0003, Araha.19208s0001, Araha.19411s0001, Araha.1949s0001, Araha.1971s0015, Araha.2112s0001, Araha.2112s0007, Araha.2214s0010, Araha.2296s0009, Araha.23444s0005, Araha.23444s0006, Araha.24854s0001, Araha.24952s0001,
Araha.25219s0003, Araha.25971s0004, Araha.26638s0002, Araha.2734s0004, Araha.27556s0003, Araha.2756s0001, Araha.2760s0002, Araha.2773s0003, Araha.2779s0008, Araha.2878s0004, Araha.29128s0003, Araha.29161s0002, Araha.29924s0003, Araha.30022s0004, Araha.3034s0045, Araha.31003s0002, Araha.3105s0044, Araha.31166s0001, Araha.3134s0008, Araha.3147s0012, Araha.32204s0002, Araha.3284s0022, Araha.3353s0003, Araha.3353s0004, Araha.3362s0025,
Araha.3405s0002, Araha.34834s0006, Araha.35000s0002, Araha.35014s0003, Araha.35397s0002, Araha.3539s0016, Araha.36669s0004, Araha.3806s0018, Araha.38495s0002, Araha.39200s0005, Araha.4024s0002, Araha.4200s0002, Araha.4262s0012, Araha.4309s0010, Araha.43517s0003, Araha.4414s0021, Araha.4590s0004, Araha.4647s0002, Araha.4647s0016, Araha.4647s0017, Araha.46613s0001, Araha.4820s0008, Araha.48675s0012, Araha.50753s0004, Araha.5150s0003,
Araha.5372s0002, Araha.5498s0015, Araha.5715s0009, Araha.5715s0016, Araha.5855s0005, Araha.5892s0002, Araha.6102s0001, Araha.6236s0007, Araha.6308s0005, Araha.6424s0018, Araha.6604s0005, Araha.6629s0001, Araha.6837s0006, Araha.6840s0001, Araha.6872s0010, Araha.7254s0007, Araha.7283s0002, Araha.7283s0008, Araha.7283s0009, Araha.7562s0003, Araha.7575s0001, Araha.7900s0004, Araha.8372s0001, Araha.8490s0006, Araha.8689s0016,
Araha.8755s0004, Araha.8775s0004, Araha.9462s0004, Araha.9570s0012, Araha.9585s0004, Araha.9617s0006, Araha.9764s0015, Araha.9891s0004
